Organism: Escherichia coli O83:H1 str. NRG 857C. Proteins placed by automatic annotation (unreviewed entries).

Sub-pathway: phenylpyruvate from prephenate
Step 1 of 1: prephenate dehydratase (EC 4.2.1.51); chorismate mutase (EC 5.4.99.5). Genes: pheA (NRG857_12910, A0A0H3EN99)
  prephenate + H(+) = 3-phenylpyruvate + CO2 + H2O [RHEA:21648]
  chorismate = prephenate [RHEA:13897]

Pathway: L-phenylalanine biosynthesis (amino-acid biosynthesis) in Escherichia coli O83:H1 str. NRG 857C.
